MapMan bin: Cell wall organisation > cutin and suberin > cuticular lipid formation > alkane-forming pathway
Species: Marchantia polymorpha
Database: MapMan bin assignment (MapMan store resource 538)
Identifier: 21.9.1.7
Parent bin: Cell wall organisation > cutin and suberin > cuticular lipid formation
Child terms with annotated genes: Cell wall organisation > cutin and suberin > cuticular lipid formation > alkane-forming pathway > CER1-CER3 alkane-forming complex (6)

Cell wall organisation > cutin and suberin > cuticular lipid formation > alkane-forming pathway > CER1-CER3 alkane-forming complex (6):
- mapoly0153s0009
- mapoly0153s0010
- mapoly0039s0086
- mapoly0013s0176
- mapoly0019s0173
- mapoly0019s0170
